Pathway: Proteasome - Fulvia fulva
KEGG pathway ffu03050
Organism: Fulvia fulva (Eukaryotes > Fungi > Ascomycetes > Dothideomycetes)
Projected from a reference pathway through KEGG orthologs, so not all of it need apply to this organism.
Class: Genetic Information Processing > Folding, sorting and degradation

## Genes
  CLAFUR5_09407: putative 26S proteasome regulatory subunit rpn3 [K03033]
  CLAFUR5_04470: 26S proteasome non-ATPase regulatory subunit 9 [K06693]
  CLAFUR5_14181: 26S proteasome non-ATPase regulatory subunit 12 [K03035]
  CLAFUR5_09607: putative 26S proteasome regulatory subunit rpn6 [K03036]
  CLAFUR5_00032: putative 26S proteasome regulatory subunit rpn7 [K03037]
  CLAFUR5_03760: 26S proteasome regulatory subunit rpn-8 [K03038]
  CLAFUR5_13230: putative 26S proteasome regulatory subunit rpn9 [K03039]
  CLAFUR5_03990: 26S proteasome regulatory subunit rpn11 [K03030]
  CLAFUR5_09708: 26S proteasome regulatory subunit rpn12 [K03031]
  CLAFUR5_00070: Putative 26S proteasome complex subunit sem-1 [K10881]
  CLAFUR5_00988: 26S proteasome non-ATPase regulatory subunit 4 [K03029]
  CLAFUR5_11552: 26S proteasome regulatory subunit rpn-1 [K03028]
  CLAFUR5_01703: 26S proteasome regulatory subunit rpn2 [K03032]
  CLAFUR5_00812: Proteasomal ubiquitin receptor ADRM1 [K06691]
  CLAFUR5_00144: 26S proteasome regulatory subunit 7 [K03061]
  CLAFUR5_07661: 26S proteasome regulatory subunit 4 [K03062]
  CLAFUR5_10187: 26S proteasome regulatory subunit 8 [K03066]
  CLAFUR5_04702: putative 26S proteasome subunit rpt4 [K03064]
  CLAFUR5_09916: 26S proteasome regulatory subunit 6A [K03065]
  CLAFUR5_13302: 26S proteasome regulatory subunit 6B [K03063]
  CLAFUR5_05391: Proteasome activator complex subunit 4 [K06699]
  CLAFUR5_04670: putative proteasome subunit alpha type-1 [K02730; EC 3.4.25.1]
  CLAFUR5_00671: putative proteasome subunit alpha type-2 [K02726; EC 3.4.25.1]
  CLAFUR5_07482: Proteasome subunit alpha type-4 [K02731; EC 3.4.25.1]
  CLAFUR5_03115: putative proteasome subunit alpha type-5 [K02729; EC 3.4.25.1]
  CLAFUR5_03051: putative proteasome subunit alpha type-6 [K02725; EC 3.4.25.1]
  CLAFUR5_05027: putative proteasome subunit alpha type-7 [K02727; EC 3.4.25.1]
  CLAFUR5_12456: Proteasome subunit beta type-1 [K02738; EC 3.4.25.1]
  CLAFUR5_13004: Proteasome subunit beta type-2 [K02739; EC 3.4.25.1]
  CLAFUR5_04719: Proteasome subunit beta type-3 [K02735; EC 3.4.25.1]
  CLAFUR5_12178: putative proteasome subunit beta type-4 [K02734; EC 3.4.25.1]
  CLAFUR5_08914: Proteasome subunit beta type-5 [K02737; EC 3.4.25.1]
  CLAFUR5_12386: Proteasome subunit beta type-6 [K02732; EC 3.4.25.1]
  CLAFUR5_04869: Proteasome subunit beta type-7 [K02736; EC 3.4.25.1]
